Organism: Cloacibacillus porcorum. Proteins placed by automatic annotation (unreviewed entries).

Sub-pathway: formate from pyruvate
Step 1 of 1: formate C-acetyltransferase (EC 2.3.1.54). Genes: BED41_05625 (A0A1B2I9D6)
  formate + acetyl-CoA = pyruvate + CoA [RHEA:11844]

Pathway: pyruvate fermentation (fermentation) in Cloacibacillus porcorum.
